Aromatic Compounds Degradation, B Ketoadipate pathway in Desulfovibrio fructosivorans JJ
Subsystem of EMBL GEMs Desulfovibrio fructosivorans JJ, a genome-scale metabolic model of Desulfovibrio fructosivorans JJ. It holds 5 reactions and 2 genes.
The model file names no subsystems; reactions are grouped by the subsystem or pathway that their identifiers have in BiGG, VMH, KEGG or MetaCyc, so a group may be only a fragment of its pathway.

1. 4 hydroxybenzoate NADPHoxygen oxidoreductase  3 hydroxylating (4HBHYOX), EC 1.14.13.33
   4-Hydroxybenzoate + H+ + Nicotinamide adenine dinucleotide phosphate - reduced + O2 → H2O + Nicotinamide adenine dinucleotide phosphate + 3,4-Dihydroxybenzoate  (cytosol)

2. Protocatechuate 3 4 dioxygenase (PCADYOX), EC 1.13.11.3
   O2 + 3,4-Dihydroxybenzoate → 2 H+ + Cis,cis-Butadiene-1,2,4-tricarboxylate  (cytosol)

3. MUCCY kt (MUCCY_kt), EC 5.5.1.2
   H+ + Cis,cis-Butadiene-1,2,4-tricarboxylate → 4-Carboxymuconolactone  (cytosol)

4. 4CMLCL kt (4CMLCL_kt), EC 4.1.1.44
   H+ + 4-Carboxymuconolactone → CO2 + 5-Oxo-4,5-dihydrofuran-2-acetate  (cytosol)
   Genes: WP_005995901.1

5. 3-oxoadipate enol-lactone hydrolase (OXOAEL), EC 3.1.1.24
   H2O + 5-Oxo-4,5-dihydrofuran-2-acetate → H+ + 3-Oxoadipate  (cytosol)
   Genes: WP_005994927.1